One subsystem of AGORA2 Achromobacter xylosoxidans ERR2221245, a genome-scale metabolic model of Achromobacter xylosoxidans ERR2221245, version 2.01: 8 reactions and 15 genes.

1. N-acetylglutamate synthase, EC 2.3.1.1
   Acetyl-CoA + L-glutamate => N-acetyl-L-glutamate(2-) + Coenzyme A + proton  (cytosol)
   Genes: ERR2221245.contigs.RAST.CDS.1297 or ERR2221245.contigs.RAST.CDS.3681

2. Acetylornithine deacetylase, reversible, EC 3.5.1.14, 3.5.1.16
   N(2)-acetyl-L-ornithine + Water <=> Acetate + Ornithine  (cytosol)
   Genes: ERR2221245.contigs.RAST.CDS.3437 or ERR2221245.contigs.RAST.CDS.2636 or ERR2221245.contigs.RAST.CDS.4073 or ERR2221245.contigs.RAST.CDS.4830 or ERR2221245.contigs.RAST.CDS.4936

3. ornithine carbamoyltransferase, EC 2.1.3.3
   Carbamoyl phosphate + Ornithine <=> L-citrulline + proton + hydrogenphosphate  (cytosol)
   Genes: ERR2221245.contigs.RAST.CDS.1320

4. Ornithine Decarboxylase, EC 4.1.1.17
   proton + Ornithine => Carbon dioxide + Putrescine  (cytosol)
   Genes: ERR2221245.contigs.RAST.CDS.2704 or ERR2221245.contigs.RAST.CDS.3612

5. Spermidine Synthase, EC 2.5.1.16
   S-Adenosylmethioninamine + Putrescine => 5-Methylthioadenosine + proton + Spermidine  (cytosol)
   Genes: ERR2221245.contigs.RAST.CDS.250 or ERR2221245.contigs.RAST.CDS.4112

6. N-acetyl-g-glutamyl-phosphate reductase, EC 1.2.1.38
   2-acetamido-5-oxopentanoate + Nicotinamide adenine dinucleotide phosphate + hydrogenphosphate <=> N-acetyl-L-gamma-glutamyl phosphate(3-) + proton + Nicotinamide adenine dinucleotide phosphate - reduced  (cytosol)
   Genes: ERR2221245.contigs.RAST.CDS.5885 or ERR2221245.contigs.RAST.CDS.855

7. Arginase, EC 3.5.3.1
   L-arginine + Water => Ornithine + Urea  (cytosol)
   Genes: ERR2221245.contigs.RAST.CDS.5654

8. L-Glutamate 5-Semialdehyde Dehydratase (Spontaneous)
   L-Glutamate 5-semialdehyde => 1-Pyrroline-5-carboxylate + Water + proton  (cytosol)

Subsystem: Urea cycle